TCA cycle in Pandoraea pnomenusa 3kgm

Genome GCF_000590495.2 (Betaproteobacteria); 16 of 16 orthologous groups present.

- GltA, Citrate synthase (COG0372; EC 2.3.3.16): U875_RS08175 (WP_023595343.1, 383 aa), U875_RS11800 (WP_023596070.1, 401 aa), U875_RS14490 (WP_023596601.1, 433 aa), U875_RS16680 (WP_023597035.1, 438 aa)
- AcnA, Aconitase A (COG1048; EC 4.2.1.3): U875_RS08180 (WP_023595344.1, 865 aa), U875_RS14535 (WP_023596609.1, 902 aa)
- AcnB, Aconitase B (COG1049; EC 4.2.1.3): U875_RS08465 (WP_023595405.1, 861 aa)
- Icd, Isocitrate dehydrogenase (COG0538; EC 1.1.1.42): U875_RS04155 (WP_023594567.1, 417 aa)
- IcdM, Isocitrate dehydrogenase (COG2838; EC 1.1.1.42): U875_RS07155 (WP_023595151.1, 746 aa)
- LeuB, Isocitrate dehydrogenase (COG0473; EC 1.1.1.42): U875_RS14470 (WP_023596597.1, 355 aa), U875_RS19675 (WP_023597608.1, 369 aa)
- SucA, 2-oxoglutarate dehydrogenase complex, dehydrogenase (E1) component (COG0567; EC 1.2.4.2): U875_RS09605 (WP_023595631.1, 953 aa)
- SucD, Succinyl-CoA synthetase, alpha subunit (COG0074; EC 6.2.1.5): U875_RS02635 (WP_023594267.1, 293 aa)
- SucC, Succinyl-CoA synthetase, beta subunit (COG0045; EC 6.2.1.5): U875_RS02630 (WP_023594266.1, 388 aa)
- SdhA, Succinate dehydrogenase, flavoprotein subunit (COG1053; EC 1.3.5.1): U875_RS00895 (WP_023593946.1, 534 aa), U875_RS07720 (WP_023595254.1, 477 aa), U875_RS14505 (WP_023596603.1, 591 aa), U875_RS16780 (WP_023597055.1, 469 aa)
- SdhB/FrdB, Succinate dehydrogenase, Fe-S protein subunit (COG0479; EC 1.3.5.1): U875_RS14500 (WP_010807372.1, 233 aa)
- TtdA, Fumarate hydratase class I, N-terminal domain (COG1951; EC 4.2.1.2): U875_RS18735 (WP_023597423.1, 507 aa)
- FumA, Fumarate hydratase class I, C-terminal domain (COG1838; EC 4.2.1.2): U875_RS18735 (WP_023597423.1, 507 aa)
- FumC, Fumarase hydratase, class II (COG0114; EC 4.2.1.2): U875_RS23250 (WP_023872650.1, 462 aa)
- Mdh, Malate dehydrogenase (COG0039; EC 1.1.1.37): U875_RS14525 (WP_023873895.1, 327 aa)
- AllD, Malate dehydrogenase (COG2055; EC 1.1.1.37): U875_RS12150 (WP_023596139.1, 350 aa)
